A KEGG organism pathway
Organism: Thermaerobacter composti (Prokaryotes > Bacteria > Clostridia > Thermaerobacter)
Genes are placed on KEGG's reference pathway by orthology. The organism may not use every step.
Only part of this genome's gene assignments is listed here.

Reactions:
- (2R)-3-Sulfolactate <=> 3-Sulfopyruvate. (2R)-3-Sulfolactate + NAD+ <=> 3-Sulfopyruvate + NADH + H+ (R07136, EC 1.1.1.37). Catalysed by malate dehydrogenase: mdh (Q5761_06490).

Name of this pathway: Sulfoquinovose metabolism - Thermaerobacter composti
KEGG pathway tcp00566
